# leukotriene metabolic pathway

Organism: Chinchilla lanigera
Source: Rat Genome Database Pathway Ontology annotations
Evidence codes: ISO sequence orthology

Those metabolic reactions involved in the synthesis, utilization and/or degradation of leukotrienes - a class of eicosanoids whose effects include vasoconstriction and bronchoconstriction.

Genes annotated directly (4):
- Ltc4s (leukotriene C4 synthase): ISO PMID:17517102
- Alox5 (arachidonate 5-lipoxygenase): ISO PMID:17517102; ISO PMID:7665580
- Lta4h (leukotriene A4 hydrolase): ISO PMID:17517102
- Alox5ap (arachidonate 5-lipoxygenase activating protein): ISO PMID:18945963; ISO PMID:2300173

Identifier: PW:0000464
Parent terms: is a lipoxygenase mediated pathway of arachidonic acid metabolism; is a eicosanoid metabolic pathway
